A KEGG organism pathway
Organism: Meleagris gallopavo (turkey) (Eukaryotes > Animals > Birds > Galliformes)
Projected from a reference pathway through KEGG orthologs, so not all of it need apply to this organism.

## Reaction sequence 1 (genes listed for only part of it)
(1) Heparan sulfate <=> (GlcA)2 (GlcN)1 (GlcNAc)1 (LIdoA)1 (S)4. Heparan sulfate + H2O <=> Heparan sulfate + G13034 (R07811, EC 3.2.1.166, 3.2.1.-). Catalysed by heparanase: HPSE (100545679); heparanase 2: HPSE2 (104912019).
(2) (GlcA)2 (GlcN)1 (GlcNAc)1 (LIdoA)1 (S)4 => (GlcA)2 (GlcN)1 (GlcNAc)1 (LIdoA)1 (S)3. G13034 + H2O <=> G13035 + Sulfate (R07812, EC 3.1.6.13). Catalysed by iduronate 2-sulfatase: IDS (100548552).
(3) (GlcA)2 (GlcN)1 (GlcNAc)1 (LIdoA)1 (S)3 => (GlcA)2 (GlcN)1 (GlcNAc)1 (S)3. G13035 + H2O <=> G13036 + L-Iduronic acid (R07813, EC 3.2.1.76). Catalysed by L-iduronidase: IDUA (100543278).
(4) (GlcA)2 (GlcN)1 (GlcNAc)1 (S)3 => (GlcA)2 (GlcN)1 (GlcNAc)1 (S)2. G13036 + H2O <=> G13037 + Sulfate (R07814, EC 3.10.1.1). Catalysed by N-sulfoglucosamine sulfohydrolase: SGSH (100549132).
(5) (GlcA)2 (GlcN)1 (GlcNAc)1 (S)2 => (GlcA)2 (GlcNAc)2 (S)2. Acetyl-CoA + G13037 <=> CoA + G13038 (R07815, EC 2.3.1.78). Catalysed by heparan-alpha-glucosaminide N-acetyltransferase: HGSNAT (100540377).
(6) (GlcA)2 (GlcNAc)2 (S)2 => (GlcA)2 (GlcNAc)1 (S)2. G13038 + H2O <=> G13039 + N-Acetyl-D-glucosamine (R07816, EC 3.2.1.50). Catalysed by alpha-N-acetylglucosaminidase: HSD17B1 (104914626), NAGLU (146542606).
(7) (GlcA)2 (GlcNAc)1 (S)2 => (GlcA)2 (GlcNAc)1 (S)1. Reaction R07817. No gene is listed for this step.
(8) (GlcA)2 (GlcNAc)1 (S)1 => (GlcA)1 (GlcNAc)1 (S)1. G13040 + H2O <=> G09660 + D-Glucuronate (R07818, EC 3.2.1.31). Catalysed by beta-glucuronidase: GUSB (100550359).
(9) (GlcA)1 (GlcNAc)1 (S)1 => (GlcA)1 (GlcNAc)1. G09660 + H2O <=> G02632 + Sulfate (R07819, EC 3.1.6.14). Catalysed by N-acetylglucosamine-6-sulfatase: GNS (100545047).

## Reaction sequence 2 (genes listed for only part of it)
(1) Keratan sulfate => (Gal)2 (GlcNAc)2 (S)3. Reaction R07805. No gene is listed for this step.
(2) (Gal)2 (GlcNAc)2 (S)3 => (Gal)2 (GlcNAc)2 (S)2. G01945 + H2O <=> G01977 + Sulfate (R07806, EC 3.1.6.4). Catalysed by N-acetylgalactosamine-6-sulfatase: GALNS (100543323).
(3) (Gal)2 (GlcNAc)2 (S)2 => (Gal)1 (GlcNAc)2 (S)2. G01977 + H2O <=> G13073 + D-Galactose (R07807, EC 3.2.1.23). Catalysed by beta-galactosidase: GLB1 (100545525).
(4) (Gal)1 (GlcNAc)2 (S)2 => (Gal)1 (GlcNAc)2 (S)1. G13073 + H2O <=> G13074 + Sulfate (R07808, EC 3.1.6.14). Catalysed by N-acetylglucosamine-6-sulfatase: GNS.
(5) (Gal)1 (GlcNAc)2 (S)1 => (Gal)1 (GlcNAc)1 (S)1. G13074 + H2O <=> G01391 + N-Acetyl-D-glucosamine (R07809, EC 3.2.1.52). Catalysed by hexosaminidase: HEXA (100544348), HEXB (100544890).
- Alternative to steps 4-5: (Gal)1 (GlcNAc)2 (S)2 => (Gal)1 (GlcNAc)1 (S)1. G13073 + H2O <=> G01391 + N-Acetyl-D-glucosamine 6-sulfate (R07810, EC 3.2.1.52). Catalysed by hexosaminidase: HEXA, HEXB.

## Reaction sequence 3 (genes listed for only part of it)
(1) Dermatan sulfate => (GalNAc)2 (GlcA)1 (LIdoA)1 (S)3. Reaction R07820. No gene is listed for this step.
(2) (GalNAc)2 (GlcA)1 (LIdoA)1 (S)3 => (GalNAc)2 (GlcA)1 (LIdoA)1 (S)2. G13041 + H2O <=> G13042 + Sulfate (R07821, EC 3.1.6.13). Catalysed by iduronate 2-sulfatase: IDS.
(3) (GalNAc)2 (GlcA)1 (LIdoA)1 (S)2 => (GalNAc)2 (GlcA)1 (S)2. G13042 + H2O <=> G12336 + L-Iduronic acid (R07822, EC 3.2.1.76). Catalysed by L-iduronidase: IDUA.
(4) (GalNAc)2 (GlcA)1 (S)2 => (GalNAc)2 (GlcA)1 (S)1. G12336 + H2O <=> G13043 + Sulfate (R07823, EC 3.1.6.12). Catalysed by arylsulfatase B: ARSB (104914958).
(5) (GalNAc)2 (GlcA)1 (S)1 => DWA-2. G13043 + H2O <=> DWA-2 + N-Acetylgalactosamine (R07824, EC 3.2.1.35). Catalysed by hyaluronoglucosaminidase: SPAM1 (100541798), 100541954, HYAL1 (100542084), HYAL2 (100542238), HYAL3 (104909302).

## Further reactions
- (GalNAc)2 (GlcA)1 (S)2 => DWA-2. G12336 + H2O <=> DWA-2 + N-Acetylgalactosamine 4-sulfate (R07825, EC 3.2.1.35). Catalysed by hyaluronoglucosaminidase: SPAM1, 100541954, HYAL1, HYAL2, HYAL3.
- Hyaluronic acid => (GlcA)2 (GlcNAc)2. Hyaluronic acid + H2O <=> Hyaluronic acid + G00526 (R10905, EC 3.2.1.35). Catalysed by hyaluronoglucosaminidase: SPAM1, 100541954, HYAL1, HYAL2, HYAL3.
- (GlcA)2 (GlcNAc)2 => (GlcA)1 (GlcNAc)2. G00526 + H2O <=> G00711 + D-Glucuronate (R10830, EC 3.2.1.31). Catalysed by beta-glucuronidase: GUSB.

This pathway is Glycosaminoglycan degradation - Meleagris gallopavo (turkey).
KEGG pathway mgp00531
Class: Metabolism > Glycan biosynthesis and metabolism

## Modules complete in this genome
- Dermatan sulfate degradation (M00076)
- Chondroitin sulfate degradation (M00077)
- Heparan sulfate degradation (M00078)
- Keratan sulfate degradation (M00079)
